L-glutamate degradation via mesaconate pathway in Saccharopolyspora phatthalungensis

Class: Amino-acid degradation. Proteins placed by automatic annotation (unreviewed entries).

Sub-pathway: acetate and pyruvate from L-glutamate
Step 2 of 4: methylaspartate ammonia-lyase (EC 4.3.1.2). Genes: BJ970_004895 (A0A840QC19)
  (2S,3S)-3-methyl-L-aspartate = mesaconate + NH4(+) [RHEA:12829]
